Isopentenyl diphosphate biosynthesis via DXP pathway in Janthinobacterium tructae

Class: Isoprenoid biosynthesis. Proteins placed by automatic annotation (unreviewed entries).

Sub-pathway: isopentenyl diphosphate from 1-deoxy-D-xylulose 5-phosphate
Step 1 of 6: 1-deoxy-D-xylulose-5-phosphate reductoisomerase (EC 1.1.1.267). Genes: dxr (FJQ89_02195, A0A4Y6R9Y5)
  2-C-methyl-D-erythritol 4-phosphate + NADP(+) = 1-deoxy-D-xylulose 5-phosphate + NADPH + H(+) [RHEA:13717]
Step 2 of 6: 2-C-methyl-D-erythritol 4-phosphate cytidylyltransferase (EC 2.7.7.60). Genes: ispD (FJQ89_10445, A0A4Y6REG0)
  2-C-methyl-D-erythritol 4-phosphate + CTP + H(+) = 4-CDP-2-C-methyl-D-erythritol + diphosphate [RHEA:13429]
Step 3 of 6: 4-(cytidine 5'-diphospho)-2-C-methyl-D-erythritol kinase (EC 2.7.1.148). Genes: ispE (FJQ89_20510, A0A4Y6RJB0)
  4-CDP-2-C-methyl-D-erythritol + ATP = 4-CDP-2-C-methyl-D-erythritol 2-phosphate + ADP + H(+) [RHEA:18437]
Step 4 of 6: 2-C-methyl-D-erythritol 2,4-cyclodiphosphate synthase (EC 4.6.1.12). Genes: ispF (FJQ89_10440, A0A4Y6RD01)
  4-CDP-2-C-methyl-D-erythritol 2-phosphate = 2-C-methyl-D-erythritol 2,4-cyclic diphosphate + CMP [RHEA:23864]
Step 5 of 6: (E)-4-hydroxy-3-methylbut-2-enyl-diphosphate synthase (flavodoxin) (EC 1.17.7.3). Genes: ispG (FJQ89_11045, A0A4Y6RD48)
  (2E)-4-hydroxy-3-methylbut-2-enyl diphosphate + oxidized [flavodoxin] + H2O + 2 H(+) = 2-C-methyl-D-erythritol 2,4-cyclic diphosphate + reduced [flavodoxin] [RHEA:43604]
Step 6 of 6: 4-hydroxy-3-methylbut-2-enyl diphosphate reductase (EC 1.17.7.4). Genes: ispH (FJQ89_13095, A0A4Y6RE13)
  dimethylallyl diphosphate + 2 oxidized [2Fe-2S]-[ferredoxin] + H2O = (2E)-4-hydroxy-3-methylbut-2-enyl diphosphate + 2 reduced [2Fe-2S]-[ferredoxin] + 2 H(+) [RHEA:24825]
  isopentenyl diphosphate + 2 oxidized [2Fe-2S]-[ferredoxin] + H2O = (2E)-4-hydroxy-3-methylbut-2-enyl diphosphate + 2 reduced [2Fe-2S]-[ferredoxin] + 2 H(+) [RHEA:24488]
